A KEGG organism pathway
Organism: Anaerotruncus colihominis (Prokaryotes > Bacteria > Clostridia > Anaerotruncus)
Derived from the reference map by orthology, which does not show that the pathway is active here.

Interactions and regulation (reference wiring, genes placed by orthology):
  nifS/K5I23_08930 [iscS] activates K5I23_02865 [tusA].
  nifS/K5I23_08930 [iscS] activates thiI.

Genes:
  K5I23_08930: cysteine desulfurase [K04487; EC 2.8.1.7]
  nifS (K5I23_11990): cysteine desulfurase NifS [K04487; EC 2.8.1.7]
  K5I23_02865: sulfurtransferase TusA family protein [K04085; EC 2.8.1.-]
  mnmA (K5I23_12075): tRNA 2-thiouridine(34) synthase MnmA [K00566; EC 2.8.1.13]
  moaA (K5I23_06815): GTP 3',8-cyclase MoaA [K03639; EC 4.1.99.22]
  moaC (K5I23_02945): cyclic pyranopterin monophosphate synthase MoaC [K03637; EC 4.6.1.17]
  K5I23_00865: molybdopterin-binding protein [K03831; EC 2.7.7.75]
  thiI (K5I23_08935): tRNA 4-thiouridine(8) synthase ThiI [K03151; EC 2.8.1.4]

The pathway described above: Sulfur relay system - Anaerotruncus colihominis
KEGG pathway acol04122
Class: Genetic Information Processing > Folding, sorting and degradation
